Pantothenate/CoA biosynthesis in Antarctobacter heliothermus SMS3

Genome GCF_002237555.1 (Alphaproteobacteria); 8 of 13 orthologous groups present.

- PanB, Ketopantoate hydroxymethyltransferase (COG0413; EC 2.1.2.11): ANTHELSMS3_RS02575 (WP_094036885.1, 277 aa)
- PanE, Ketopantoate reductase (COG1893; EC 1.1.1.169): ANTHELSMS3_RS06680 (WP_157733418.1, 334 aa), ANTHELSMS3_RS12310 (WP_094035119.1, 325 aa), ANTHELSMS3_RS22050 (WP_094036755.1, 322 aa)
- GadA, Aspartate 1-decarboxylase (COG0076; EC 4.1.1.11): ANTHELSMS3_RS02830 (WP_094033553.1, 444 aa), ANTHELSMS3_RS06415 (WP_094034160.1, 488 aa), ANTHELSMS3_RS21330 (WP_094036634.1, 467 aa)
- PanC, Pantothenate synthetase (pantoate--beta-alanine ligase, AMP-forming) (COG0414; EC 6.3.2.1): ANTHELSMS3_RS02570 (WP_094033510.1, 280 aa)
- CoaA, Pantothenate kinase (COG1072; EC 2.7.1.33): ANTHELSMS3_RS00210 (WP_094033111.1, 206 aa)
- CoaBC, Phosphopantothenoylcysteine synthetase (COG0452; EC 4.1.1.36;EC 6.3.2.5): ANTHELSMS3_RS08010 (WP_094034411.1, 415 aa)
- CoaD, Phosphopantetheine adenylyltransferase (COG0669; EC 2.7.7.3): ANTHELSMS3_RS14280 (WP_094035452.1, 164 aa)
- CoaE, Dephospho-CoA kinase (COG0237; EC 2.7.1.24): ANTHELSMS3_RS05165 (WP_094033944.1, 197 aa)
Not found in this genome: PanD (COG0853), aPPS (COG1701), PanK (COG5146), PoK (COG1829), CAB4 (COG1019)
